Porphyrin metabolism - Bathymodiolus thermophilus thioautotrophic gill symbiont
KEGG pathway bthg00860
Organism: Bathymodiolus thermophilus thioautotrophic gill symbiont (Prokaryotes > Bacteria > other Gammaproteobacteria > unclassified Gammaproteobacteria)
Projected from a reference pathway through KEGG orthologs, so not all of it need apply to this organism.
Class: Metabolism > Metabolism of cofactors and vitamins

[Heme biosynthesis, plants and bacteria, glutamate => heme (module M00121, partly present)]
Step 1: L-Glutamate => L-Glutamyl-tRNA(Glu). tRNA(Glu) + L-Glutamate + ATP <=> L-Glutamyl-tRNA(Glu) + Diphosphate + AMP (R05578, EC 6.1.1.17). Catalysed by glutamyl-tRNA synthetase: MS2017_0853.
Step 2: L-Glutamyl-tRNA(Glu) => (S)-4-Amino-5-oxopentanoate. L-Glutamyl-tRNA(Glu) + NADPH + H+ <=> (S)-4-Amino-5-oxopentanoate + tRNA(Glu) + NADP+ (R04109, EC 1.2.1.70). Catalysed by glutamyl-tRNA reductase: MS2017_0619.
Step 3: (S)-4-Amino-5-oxopentanoate => 5-Aminolevulinate. 5-Aminolevulinate <=> (S)-4-Amino-5-oxopentanoate (R02272, EC 5.4.3.8). Catalysed by glutamate-1-semialdehyde 2,1-aminomutase: MS2017_1790.
Step 4: 5-Aminolevulinate => Porphobilinogen. 2 5-Aminolevulinate <=> Porphobilinogen + 2 H2O (R00036, EC 4.2.1.24). Catalysed by porphobilinogen synthase: MS2017_1424.
Step 5: Porphobilinogen => Hydroxymethylbilane. 4 Porphobilinogen + H2O <=> Hydroxymethylbilane + 4 Ammonia (R00084, EC 2.5.1.61). Catalysed by hydroxymethylbilane synthase: MS2017_0506.
Step 6: Hydroxymethylbilane => Uroporphyrinogen III. Reaction R03165. No gene is listed for this step.
Step 7: Uroporphyrinogen III => Coproporphyrinogen III. Uroporphyrinogen III <=> Coproporphyrinogen III + 4 CO2 (R03197, EC 4.1.1.37). Catalysed by uroporphyrinogen decarboxylase: MS2017_2173.
Step 8: Coproporphyrinogen III => Protoporphyrinogen IX. Coproporphyrinogen III + Oxygen <=> Protoporphyrinogen IX + 2 CO2 + 2 H2O (R03220, EC 1.3.3.3). Catalysed by coproporphyrinogen III oxidase: MS2017_1191.
Step 9: Protoporphyrinogen IX => Protoporphyrin. Protoporphyrinogen IX + 3 Acceptor <=> Protoporphyrin + 3 Reduced acceptor (R12605, EC 1.3.99.-). Catalysed by protoporphyrinogen IX oxidase: MS2017_0543.
Step 10: Protoporphyrin => Heme. Protoporphyrin + Fe2+ <=> Heme + 2 H+ (R00310, EC 4.98.1.1). Catalysed by protoporphyrin/coproporphyrin ferrochelatase: MS2017_1086.

[Siroheme biosynthesis, glutamyl-tRNA => siroheme (module M00846, partly present)]
Step 1: L-Glutamyl-tRNA(Glu) => (S)-4-Amino-5-oxopentanoate. Reaction R04109 (MS2017_0619), as in step 2 of module M00121.
Step 2: (S)-4-Amino-5-oxopentanoate => 5-Aminolevulinate. Reaction R02272 (MS2017_1790), as in step 3 of module M00121.
Step 3: 5-Aminolevulinate => Porphobilinogen. Reaction R00036 (MS2017_1424), as in step 4 of module M00121.
Step 4: Porphobilinogen => Hydroxymethylbilane. Reaction R00084 (MS2017_0506), as in step 5 of module M00121.
Step 5: Hydroxymethylbilane => Uroporphyrinogen III. Reaction R03165. No gene is listed for this step.
Step 6: Uroporphyrinogen III => Precorrin 2. 2 S-Adenosyl-L-methionine + Uroporphyrinogen III <=> 2 S-Adenosyl-L-homocysteine + Precorrin 2 (R03194, EC 2.1.1.107). Catalysed by uroporphyrin-III C-methyltransferase / precorrin-2 dehydrogenase / sirohydrochlorin ferrochelatase: MS2017_0398.
Step 7: Precorrin 2 => Sirohydrochlorin. Precorrin 2 + NAD+ <=> Sirohydrochlorin + NADH + H+ (R03947, EC 1.3.1.76). Catalysed by uroporphyrin-III C-methyltransferase / precorrin-2 dehydrogenase / sirohydrochlorin ferrochelatase: MS2017_0398.
Step 8: Sirohydrochlorin => Siroheme. Siroheme + 2 H+ <=> Fe2+ + Sirohydrochlorin (R02864, EC 4.99.1.4). Catalysed by uroporphyrin-III C-methyltransferase / precorrin-2 dehydrogenase / sirohydrochlorin ferrochelatase: MS2017_0398.

[Further reactions]
  Cobyrinate => Cob(II)yrinate a,c diamide. Cobyrinate + 2 L-Glutamine + 2 ATP + 2 H2O <=> Cob(II)yrinate a,c diamide + 2 L-Glutamate + 2 ADP + 2 Orthophosphate (R05815, EC 6.3.5.11). Catalysed by cobyrinic acid a,c-diamide synthase: MS2017_1737.
  Hydrogenobyrinate => Hydrogenobyrinate a,c diamide. Hydrogenobyrinate + 2 L-Glutamine + 2 ATP + 2 H2O <=> Hydrogenobyrinate a,c diamide + 2 Orthophosphate + 2 L-Glutamate + 2 ADP (R05224, EC 6.3.5.9). Catalysed by cobyrinic acid a,c-diamide synthase: MS2017_1737.
  Cob(II)yrinate a,c diamide => Adenosyl cobyrinate a,c diamide. 2 ATP + 2 Cob(II)yrinate a,c diamide + [Reduced NADPH---hemoprotein reductase] <=> 2 Triphosphate + 2 Adenosyl cobyrinate a,c diamide + [Oxidized NADPH---hemoprotein reductase] (R12184, EC 2.5.1.17). Catalysed by cob(I)alamin adenosyltransferase: MS2017_0916.
  N1-(5-Phospho-alpha-D-ribosyl)-5,6-dimethylbenzimidazole => alpha-Ribazole. N1-(5-Phospho-alpha-D-ribosyl)-5,6-dimethylbenzimidazole + H2O <=> alpha-Ribazole + Orthophosphate (R04594, EC 3.1.3.73). Catalysed by alpha-ribazole phosphatase: MS2017_0279.
  Coproporphyrin III => Fe-coproporphyrin III. Fe-coproporphyrin III + 2 H+ <=> Coproporphyrin III + Fe2+ (R11329, EC 4.99.1.9). Catalysed by protoporphyrin/coproporphyrin ferrochelatase: MS2017_1086.
  Cob(I)yrinate a,c diamide => Adenosyl cobyrinate a,c diamide. Cob(I)yrinate a,c diamide + ATP <=> Adenosyl cobyrinate a,c diamide + Triphosphate (R05220, EC 2.5.1.17). Catalysed by cob(I)alamin adenosyltransferase: MS2017_0916.
  Uroporphyrinogen I => Coproporphyrinogen I. Uroporphyrinogen I <=> Coproporphyrinogen I + 4 CO2 (R04972, EC 4.1.1.37). Catalysed by uroporphyrinogen decarboxylase: MS2017_2173.
  Heme => Heme O. Heme + H2O + trans,trans-Farnesyl diphosphate <=> Heme O + Diphosphate (R07411, EC 2.5.1.141). Catalysed by heme o synthase: MS2017_0072.
  Heme O => Heme A. Heme O + H2O + 2 Acceptor <=> Heme A + 2 Reduced acceptor (R07412, EC 1.17.99.9). Catalysed by heme a synthase: MS2017_0074.
  Cob(I)alamin => Cobamide coenzyme. ATP + Cob(I)alamin <=> Triphosphate + Cobamide coenzyme (R01492, EC 2.5.1.17). Catalysed by cob(I)alamin adenosyltransferase: MS2017_0916.
  Cobinamide => Adenosyl cobinamide. ATP + Cobinamide <=> Triphosphate + Adenosyl cobinamide (R07268, EC 2.5.1.17). Catalysed by cob(I)alamin adenosyltransferase: MS2017_0916.
